LPS core biosynthesis in Solemya velum gill symbiont

Class: Bacterial outer membrane biogenesis. Proteins placed by automatic annotation (unreviewed entries).

Member: lipid IVA 3-deoxy-D-manno-octulosonic acid transferase (EC 2.4.99.12). Genes: kdtA (JV46_29080, A0A0B0H9H3)
  lipid IVA (E. coli) + CMP-3-deoxy-beta-D-manno-octulosonate = alpha-Kdo-(2->6)-lipid IVA (E. coli) + CMP + H(+) [RHEA:28066]
